# Biosynthesis of unsaturated fatty acids - Paraburkholderia sabiae
KEGG pathway psaa01040
Organism: Paraburkholderia sabiae (Prokaryotes > Bacteria > Betaproteobacteria > Paraburkholderia)
The steps and any description are KEGG's general ones. This genome's genes are matched to them by orthology.
Class: Metabolism > Lipid metabolism

## Reactions
  Palmitoyl-CoA => Hexadecanoic acid. Palmitoyl-CoA + H2O <=> CoA + Hexadecanoic acid (R01274, EC 3.1.2.2, 3.1.2.-). Catalysed by acyl-CoA thioesterase I: QEN71_21940; acyl-CoA thioesterase: QEN71_02095.
  Stearoyl-CoA => Oleoyl-CoA. Stearoyl-CoA + 2 Ferrocytochrome b5 + Oxygen + 2 H+ <=> Oleoyl-CoA + 2 Ferricytochrome b5 + 2 H2O (R02222, EC 1.14.19.1). Catalysed by stearoyl-CoA desaturase (Delta-9 desaturase): QEN71_03055.
  Palmitoyl-CoA => Palmitoleoyl-CoA. Palmitoyl-CoA + 2 Ferrocytochrome b5 + Oxygen + 2 H+ <=> Palmitoleoyl-CoA + 2 Ferricytochrome b5 + 2 H2O (R12173, EC 1.14.19.1). Catalysed by stearoyl-CoA desaturase (Delta-9 desaturase): QEN71_03055.

## Compounds on the reference map, across all species
Palmitoyl-CoA; Arachidonate; Hexadecanoic acid; Stearoyl-CoA; Oleoyl-CoA; (9Z)-Octadecenoic acid; Oleoyl-[acyl-carrier protein]; Octadecanoic acid; Linoleate; Eicosanoyl-CoA; Linoleoyl-CoA; Arachidonyl-CoA; gamma-Linolenoyl-CoA; Dihomo-gamma-linolenate; 8,11,14-Eicosatrienoyl-CoA; Octadecanoyl-[acyl-carrier protein]; Hexadecanoyl-[acp]; Icosanoic acid; (6Z,9Z,12Z)-Octadecatrienoic acid; (9Z,12Z,15Z)-Octadecatrienoic acid; (5Z,8Z,11Z,14Z,17Z)-Icosapentaenoic acid; (4Z,7Z,10Z,13Z,16Z,19Z)-Docosahexaenoic acid; Docosanoic acid; Erucic acid; Tetracosanoic acid; (15Z)-Tetracosenoic acid; Linoleoyl-[acyl-carrier protein]; alpha-Linolenoyl-ACP; (9Z,12Z,15Z)-Octadecatrienoyl-CoA; (6Z,9Z,12Z,15Z)-Octadecatetraenoyl-CoA; (8Z,11Z,14Z,17Z)-Icosatetraenoyl-CoA; (5Z,8Z,11Z,14Z,17Z)-Icosapentaenoyl-CoA; (7Z,10Z,13Z,16Z,19Z)-Docosapentaenoyl-CoA; (9Z,12Z,15Z,18Z,21Z)-Tetracosapentaenoyl-CoA; (6Z,9Z,12Z,15Z,18Z,21Z)-Tetracosahexaenoyl-CoA; (4Z,7Z,10Z,13Z,16Z,19Z)-Docosahexaenoyl-CoA; (7Z,10Z,13Z,16Z)-Docosatetraenoyl-CoA; (9Z,12Z,15Z,18Z)-Tetracosatetraenoyl-CoA; (6Z,9Z,12Z,15Z,18Z)-Tetracosapentaenoyl-CoA; (4Z,7Z,10Z,13Z,16Z)-Docosapentaenoyl-CoA; (11Z,14Z,17Z)-Icosatrienoyl-CoA; (11Z,14Z)-Icosadienoyl-CoA; (7Z,10Z,13Z,16Z,19Z)-Docosapentaenoic acid; Icosatrienoic acid; Icosadienoic acid; Icosenoic acid; Adrenic acid; Docosanoyl-CoA; Tetracosanoyl-CoA; Icosenoyl-CoA; Docosenoyl-CoA; Tetracosenoyl-CoA; (13Z,16Z)-Docosadienoic acid; (13Z,16Z)-Docosadienoyl-CoA; Ximenoyl-CoA; Palmitoleoyl-CoA; Cerotoyl-CoA; Montanoyl-CoA; (6Z,9Z)-Octadecadienoyl-CoA; (8Z,11Z)-Icosadienoyl-CoA; (5Z,8Z,11Z)-Icosatrienoyl-CoA; (7Z,10Z,13Z)-Docosatrienoyl-CoA; Sapienoyl-CoA; cis-Vaccenoyl-CoA; Paullinoyl-CoA; (11Z,14Z,17Z,20Z,23Z)-Hexacosapentaenoyl-CoA; (13Z,16Z,19Z,22Z,25Z)-Octacosapentaenoyl-CoA; (8Z,11Z,14Z,17Z,20Z,23Z)-Hexacosahexaenoyl-CoA; (10Z,13Z,16Z,19Z,22Z,25Z)-Octacosahexaenoyl-CoA; (11Z,14Z,17Z,20Z)-Hexacosatetraenoyl-CoA; (13Z,16Z,19Z,22Z)-Octacosatetraenoyl-CoA; (8Z,11Z,14Z,17Z,20Z)-Hexacosapentaenoyl-CoA; (10Z,13Z,16Z,19Z,22Z)-Octacosapentaenoyl-CoA; (6Z,9Z)-Hexadecadienoyl-CoA
